Oxidative Phosphorylation in Desulfotomaculum geothermicum DSM 3669
Subsystem of EMBL GEMs Desulfotomaculum geothermicum DSM 3669, a genome-scale metabolic model of Desulfotomaculum geothermicum DSM 3669. It holds 11 reactions and 9 genes.
The model file names no subsystems; reactions are grouped by the subsystem or pathway that their identifiers have in BiGG, VMH, KEGG or MetaCyc, so a group may be only a fragment of its pathway.

reaction | equation | compartment | EC | gene rule | PMID
Cytochrome oxidase bd (plastocianine-8  2 protons) (periplasm) | 0.5 O2 + Plastoquinol → H2O + Plastoquinone | periplasm | - | - | -
Dimethyl sulfoxide reductase (Demethylmenaquinol 8) | 2-Demethylmenaquinol 8 [cytosol] + Dimethyl sulfoxide [extracellular space] → 2-Demethylmenaquinone 8 [cytosol] + Dimethyl sulfide [extracellular space] + H2O [extracellular space] | several | - | - | -
Formate dehydrogenase (quinone-8: 2 protons) | Formate [cytosol] + 3 H+ [cytosol] + Ubiquinone-8 [cytosol] → CO2 [cytosol] + Ubiquinol-8 [cytosol] + 2 H+ [extracellular space] | several | 1.2.2.1 | WP_092486227.1 | -
L-Lactate dehydrogenase (ubiquinone) | L-Lactate + Ubiquinone-8 → Pyruvate + Ubiquinol-8 | cytosol | 1.1.2.3 | WP_092482215.1 | -
L-Lactate dehydrogenase (menaquinone) | L-Lactate + Menaquinone 8 → Menaquinol 8 + Pyruvate | cytosol | 1.1.2.3 | WP_092482215.1 | -
NADH dehydrogenase (menaquinone-8 & 0 protons) | H+ + Menaquinone 8 + Nicotinamide adenine dinucleotide - reduced → Menaquinol 8 + Nicotinamide adenine dinucleotide | cytosol | - | WP_092482209.1 | -
NADH dehydrogenase (ubiquinone-8 ) | H+ + Nicotinamide adenine dinucleotide - reduced + Ubiquinone-8 → Nicotinamide adenine dinucleotide + Ubiquinol-8 | cytosol | - | WP_092482346.1 | -
NADPH Quinone Reductase (Menaquinone-8) | H+ + Menaquinone 8 + Nicotinamide adenine dinucleotide phosphate - reduced → Menaquinol 8 + Nicotinamide adenine dinucleotide phosphate | cytosol | - | WP_092482209.1 | -
Nitrite Reductase (NADH) | 5 H+ + 3 Nicotinamide adenine dinucleotide - reduced + Nitrite → 2 H2O + 3 Nicotinamide adenine dinucleotide + Ammonium | cytosol | 1.7.1.4 | WP_092485968.1 | -
Succinate dehydrogenase (irreversible) | Ubiquinone-8 + Succinate → Fumarate + Ubiquinol-8 | cytosol | - | WP_092487285.1 and WP_092487287.1 | -
Thioredoxin reductase (NADPH) | H+ + Nicotinamide adenine dinucleotide phosphate - reduced + Oxidized thioredoxin → Nicotinamide adenine dinucleotide phosphate + Reduced thioredoxin | cytosol | 1.8.1.9 | WP_092483327.1 or WP_092485928.1 | -